Pathway: Various types of N-glycan biosynthesis - Toxoplasma gondii
KEGG pathway tgo00513
Organism: Toxoplasma gondii (Eukaryotes > Protists > Alveolates > Apicomplexans)
Projected from a reference pathway through KEGG orthologs, so not all of it need apply to this organism.
Class: Metabolism > Glycan biosynthesis and metabolism

Reactions
* (Glc)3 (GlcNAc)2 (Man)9 (PP-Dol)1 + Protein asparagine => Dolichyl diphosphate + (Glc)3 (GlcNAc)2 (Man)9 (Asn)1. Protein asparagine + G00008 <=> Dolichyl diphosphate + G00009 (R05976, EC 2.4.99.18). Catalysed by dolichyl-diphosphooligosaccharide---protein glycosyltransferase: TGME49_231430 (7899836); dolichyl-diphosphooligosaccharide---protein glycosyltransferase subunit 1 (ribophorin I): TGME49_202572 (7897469); dolichyl-diphosphooligosaccharide---protein glycosyltransferase subunit DAD1/OST2: TGME49_305870 (29769699); dolichyl-diphosphooligosaccharide---protein glycosyltransferase subunit DDOST/WBP1: TGME49_203970 (7894523).
* UDP-N-acetyl-D-glucosamine + N-Acetyl-D-glucosaminyldiphosphodolichol <=> UDP + N,N'-Chitobiosyldiphosphodolichol (R05970, EC 2.4.1.141). Catalysed by beta-1,4-N-acetylglucosaminyltransferase: TGME49_207070 (7895907).
* GDP-D-mannose + N,N'-Chitobiosyldiphosphodolichol <=> GDP + G00003 (R05972, EC 2.4.1.142). Catalysed by beta-1,4-mannosyltransferase: TGME49_230590 (7900606).
* GDP-D-mannose + G00003 <=> GDP + G00004 (R05973, EC 2.4.1.132). Catalysed by alpha-1,3/alpha-1,6-mannosyltransferase: TGME49_227790 (7897640).
* GDP-D-mannose + G00004 <=> GDP + G00005 (R06238, EC 2.4.1.257). Catalysed by alpha-1,3/alpha-1,6-mannosyltransferase: TGME49_227790.
